# Protein homeostasis > ubiquitin-proteasome system > N-degron pathways > Ac/N-degron pathway > Doa10 E3 ubiquitin ligase complex > E3 ubiquitin ligase component Doa10

Organism: Prasinoderma coloniale
Source: MapMan bin assignment (PLAZA 5.0)

Genes assigned to this bin (1):
- PRCOL_00003587

Identifier: 19.2.1.1.1.1
Parent bin: Protein homeostasis > ubiquitin-proteasome system > N-degron pathways > Ac/N-degron pathway > Doa10 E3 ubiquitin ligase complex
